# Phospholipase D signaling pathway - Lemur catta (Ring-tailed lemur)
KEGG pathway lcat04072
Organism: Lemur catta (Ring-tailed lemur) (Eukaryotes > Animals > Mammals > Primates)
Projected from a reference pathway through KEGG orthologs, so not all of it need apply to this organism.
Class: Environmental Information Processing > Signal transduction

Phospholipase D (PLD) is an essential enzyme responsible for the production of the lipid second messenger phosphatidic acid (PA), which is involved in fundamental cellular processes, including membrane trafficking, actin cytoskeleton remodeling, cell proliferation and cell survival. PLD activity can be stimulated by a large number of cell surface receptors and is elaborately regulated by intracellular factors, including protein kinase C isoforms, small GTPases of the ARF, Rho and Ras families and the phosphoinositide, phosphatidylinositol 4,5-bisphosphate (PIP2). The PLD-produced PA activates signaling proteins and acts as a node within the membrane to which signaling proteins translocate. Several signaling proteins, including Raf-1 and mTOR, directly bind PA to mediate translocation or activation, respectively.

Interactions and regulation (reference wiring, genes placed by orthology)
* EGF activates EGFR group (EGFR, PDGFRA, PDGFRB, KIT, INSR).
* EGFR group activates GRB2, SHC1 group (SHC1, SHC2, SHC3, SHC4), GAB1/GAB2, PTPN11 and PIK3CB group (PIK3CB, PIK3CA, PIK3CD, PIK3R2, PIK3R1, 123634187 [PIK3R1_2_3]).
* SHC1 group activates SOS1/SOS2.
* SOS1/SOS2 activates HRAS group (HRAS, KRAS, NRAS, MRAS, RRAS, RRAS2).
* HRAS group activates RALGDS.
* RALGDS activates RALA/RALB.
* RALA/RALB activates PLD2/PLD1.
* PLD2/PLD1 activates Phosphatidate.
* Phosphatidate activates MTOR, SPHK1/SPHK2, RAF1 and PIP5K1C/PIP5K1A/PIP5K1B.
* RAF1 activates MAP2K1/MAP2K2 by phosphorylation.
* MAP2K1/MAP2K2 activates MAPK1/MAPK3 by phosphorylation.
* SPHK1/SPHK2 activates Sphingosine 1-phosphate.
* PIP5K1C/PIP5K1A/PIP5K1B activates 1-Phosphatidyl-D-myo-inositol 4,5-bisphosphate.
* 1-Phosphatidyl-D-myo-inositol 4,5-bisphosphate activates PLD2/PLD1.
* GRB2 activates SOS1/SOS2.
* PTPN11 activates SOS1/SOS2.
* GAB1/GAB2 activates SOS1/SOS2.
* PIK3CB group activates Phosphatidylinositol-3,4,5-trisphosphate.
* Phosphatidylinositol-3,4,5-trisphosphate activates AKT2/AKT3/AKT1, ARL17A/ARF1/ARF6 and RHOA/123643616 [RHOA].
* AKT2/AKT3/AKT1 inhibits TSC1/TSC2 by phosphorylation.
* TSC1/TSC2 inhibits RHEB.
* RHEB activates MTOR.
* RHOA/123643616 [RHOA] activates PLD2/PLD1.
* ARL17A/ARF1/ARF6 activates PLD2/PLD1.
* PDGFA group (PDGFA, PDGFB, PDGFC, PDGFD) activates EGFR group.
* KITLG activates EGFR group.
* INS activates EGFR group.
* PLCG1/PLCG2 activates D-myo-Inositol 1,4,5-trisphosphate and Diacylglycerol.
* Diacylglycerol activates PRKCA.
* PRKCA activates PLD2/PLD1.
* F2 activates AGTR1 group (AGTR1, F2R, GRM1, GRM2, GRM3, GRM4, GRM5, GRM6, GRM7, GRM8, AVPR1A, AVPR1B, AVPR2, LPAR1, LPAR2, LPAR3, LPAR5, LPAR6, PTGFR, CXCR1, CXCR2, 123643346 [CXCR2]).
* AGTR1 group indirectly activates PLCB4 group (PLCB4, PLCB1, PLCB2, PLCB3).
* AGTR1 group activates GNA12, GNA13 and 123622308 [GNAS]/123622310 [GNAS].
* GNA12 activates PTK2B.
* PTK2B activates RHOA/123643616 [RHOA].
* PLCB4 group activates Diacylglycerol.
* 123622308 [GNAS]/123622310 [GNAS] activates ADCY1 group (ADCY1, ADCY2, ADCY3, ADCY4, ADCY5, ADCY6, ADCY7, ADCY8, ADCY9).
* ADCY1 group activates 3',5'-Cyclic AMP.
* 3',5'-Cyclic AMP activates RAPGEF3/RAPGEF4.
* RAPGEF3/RAPGEF4 activates RRAS/RRAS2.
* RRAS/RRAS2 activates PLD2/PLD1.
* GNA13 activates PIK3CG/PIK3R6/PIK3R5.
* PIK3CG/PIK3R6/PIK3R5 activates Phosphatidylinositol-3,4,5-trisphosphate.
* Phosphatidylinositol-3,4,5-trisphosphate activates CYTH1 group (CYTH1, CYTH2, CYTH3, CYTH4).
* CYTH1 group activates ARL17A/ARF1.
* ARL17A/ARF1 activates PLD2/PLD1.
* AGT activates AGTR1 group.
* 123643379 [IGH] group (123643379 [IGH], 123643441 [IGH], 123643449 [IGH], 123643456 [IGH], 123643464 [IGH]) activates FCER1A/MS4A2/FCER1G.
* FCER1A/MS4A2/FCER1G activates FYN and SYK.
* FYN activates GAB2 by phosphorylation.
* GAB2 activates PIK3CB group.
* SYK activates GAB2 by phosphorylation.
* AVP activates AGTR1 group.
* Prostaglandin F2alpha activates AGTR1 group.
* 1-Acyl-sn-glycerol 3-phosphate activates AGTR1 group.
* L-Glutamate activates AGTR1 group.
* CXCL8 activates AGTR1 group.

Genes
* PIP5K1C (123633587): phosphatidylinositol 4-phosphate 5-kinase type-1 gamma isoform X1 [K00889; EC 2.7.1.68]
* PIP5K1A (123633964): phosphatidylinositol 4-phosphate 5-kinase type-1 alpha isoform X1 [K00889; EC 2.7.1.68]
* PIP5K1B (123645883): phosphatidylinositol 4-phosphate 5-kinase type-1 beta isoform X1 [K00889; EC 2.7.1.68]
* DGKE (123620453): diacylglycerol kinase epsilon [K00901; EC 2.7.1.107]
* DGKQ (123622154): diacylglycerol kinase theta isoform X1 [K00901; EC 2.7.1.107]
* DGKK (123628621): diacylglycerol kinase kappa isoform X1 [K00901; EC 2.7.1.107]
* DGKG (123630357): diacylglycerol kinase gamma [K00901; EC 2.7.1.107]
* DGKA (123639674): diacylglycerol kinase alpha isoform X1 [K00901; EC 2.7.1.107]
* DGKZ (123642647): diacylglycerol kinase zeta isoform X1 [K00901; EC 2.7.1.107]
* DGKD (123643823): diacylglycerol kinase delta isoform X1 [K00901; EC 2.7.1.107]
* DGKI (123647676): diacylglycerol kinase iota isoform X1 [K00901; EC 2.7.1.107]
* DGKB (123647693): diacylglycerol kinase beta isoform X1 [K00901; EC 2.7.1.107]
* DGKH (123648898): diacylglycerol kinase eta isoform X1 [K00901; EC 2.7.1.107]
* PIK3CB (123629856): phosphatidylinositol 4,5-bisphosphate 3-kinase catalytic subunit beta isoform isoform X1 [K00922; EC 2.7.1.153]
* PIK3CA (123630278): phosphatidylinositol 4,5-bisphosphate 3-kinase catalytic subunit alpha isoform [K00922; EC 2.7.1.153]
* PIK3CD (123634506): phosphatidylinositol 4,5-bisphosphate 3-kinase catalytic subunit delta isoform [K00922; EC 2.7.1.153]
* PLPP2 (123632009): phospholipid phosphatase 2 isoform X1 [K01080; EC 3.1.3.4, 3.1.3.113, 3.1.3.114, 3.1.3.115]
* PLPP3 (123635600): phospholipid phosphatase 3 [K01080; EC 3.1.3.4, 3.1.3.113, 3.1.3.114, 3.1.3.115]
* PLPP1 (123647983): phospholipid phosphatase 1 isoform X1 [K01080; EC 3.1.3.4, 3.1.3.113, 3.1.3.114, 3.1.3.115]
* PLD2 (123621237): phospholipase D2 isoform X1 [K01115; EC 3.1.4.4]
* PLD1 (123630263): phospholipase D1 isoform X1 [K01115; EC 3.1.4.4]
* PLCG1 (123622735): 1-phosphatidylinositol 4,5-bisphosphate phosphodiesterase gamma-1 isoform X1 [K01116; EC 3.1.4.11]
* F2 (123642660): prothrombin [K01313; EC 3.4.21.5]
* DNM3 (123635307): dynamin-3 isoform X1 [K01528; EC 3.6.5.5]
* DNM1 (123646411): dynamin-1 isoform X1 [K01528; EC 3.6.5.5]
* 123634187: phosphatidylinositol 3-kinase regulatory subunit gamma [K02649]
* PIK3R2 (123639706): phosphatidylinositol 3-kinase regulatory subunit beta [K02649]
* PIK3R1 (123648578): phosphatidylinositol 3-kinase regulatory subunit alpha isoform X1 [K02649]
* PRKCA (123621118): protein kinase C alpha type isoform X1 [K02677; EC 2.7.11.13]
* HRAS (123642937): GTPase HRas isoform X1 [K02833]
* SOS1 (123636823): son of sevenless homolog 1 isoform X1 [K03099]
* SOS2 (123649468): son of sevenless homolog 2 [K03099]
* F2R (123648568): proteinase-activated receptor 1 [K03914]
* AGTR1 (123630151): type-1 angiotensin II receptor [K04166]
* CXCR1 (123643506): C-X-C chemokine receptor type 1 [K04175]
* AVPR1A (123639567): vasopressin V1a receptor [K04226]
* AVPR1B (123627124): vasopressin V1b receptor [K04227]
* AVPR2 (123628469): vasopressin V2 receptor [K04228]
* PTGFR (123634696): prostaglandin F2-alpha receptor [K04262]
* LPAR6 (123649358): lysophosphatidic acid receptor 6 [K04273]
* LPAR1 (123646547): lysophosphatidic acid receptor 1 [K04289]
* LPAR2 (123638322): lysophosphatidic acid receptor 2 [K04291]
* LPAR3 (123635466): lysophosphatidic acid receptor 3 isoform X1 [K04294]
* GNA12 (123631510): guanine nucleotide-binding protein subunit alpha-12 [K04346]
* RAPGEF4 (123644044): rap guanine nucleotide exchange factor 4 isoform X1 [K04351]
* EGF (123627755): pro-epidermal growth factor isoform X1 [K04357]
* PDGFA (123632534): platelet-derived growth factor subunit A isoform X1 [K04359]
* EGFR (123647442): epidermal growth factor receptor isoform X1 [K04361; EC 2.7.10.1]
* PDGFRA (123624835): platelet-derived growth factor receptor alpha [K04363; EC 2.7.10.1]
* GRB2 (123650792): growth factor receptor-bound protein 2 [K04364]
* RAF1 (123638125): RAF proto-oncogene serine/threonine-protein kinase isoform X1 [K04366; EC 2.7.11.1]
* MAP2K1 (123631625): dual specificity mitogen-activated protein kinase kinase 1 [K04368; EC 2.7.12.2]
* MAP2K2 (123633879): dual specificity mitogen-activated protein kinase kinase 2 [K04369; EC 2.7.12.2]
* MAPK1 (123626228): mitogen-activated protein kinase 1 [K04371; EC 2.7.11.24]
* MAPK3 (123632778): mitogen-activated protein kinase 3 isoform X1 [K04371; EC 2.7.11.24]
* AKT2 (123624322): RAC-beta serine/threonine-protein kinase isoform X1 [K04456; EC 2.7.11.1]
* AKT3 (123627566): RAC-gamma serine/threonine-protein kinase isoform X1 [K04456; EC 2.7.11.1]
* AKT1 (123643797): RAC-alpha serine/threonine-protein kinase [K04456; EC 2.7.11.1]
* RHOA (123623278): transforming protein RhoA [K04513]
* 123643616: transforming protein RhoA-like [K04513]
* INS (123642915): insulin [K04526]
* INSR (123635850): insulin receptor isoform X1 [K04527; EC 2.7.10.1]
* GRM1 (123633346): metabotropic glutamate receptor 1 isoform X1 [K04603]
* GRM5 (123642238): metabotropic glutamate receptor 5 isoform X1 [K04604]
* GRM2 (123623222): metabotropic glutamate receptor 2 isoform X1 [K04605]
* GRM3 (123647779): metabotropic glutamate receptor 3 isoform X1 [K04606]
* GRM4 (123632826): metabotropic glutamate receptor 4 isoform X1 [K04607]
* GRM6 (123621820): metabotropic glutamate receptor 6 [K04608]
* GRM7 (123623379): metabotropic glutamate receptor 7 [K04609]
* GRM8 (123647414): metabotropic glutamate receptor 8 isoform X1 [K04610]
* 123622308: neuroendocrine secretory protein 55-like [K04632]
* 123622310: guanine nucleotide-binding protein G(s) subunit alpha isoforms short isoform X1 [K04632]
* GNA13 (123650582): guanine nucleotide-binding protein subunit alpha-13 isoform X1 [K04639]
* SPHK1 (123620485): sphingosine kinase 1 isoform X1 [K04718; EC 2.7.1.91]
* SPHK2 (123623864): sphingosine kinase 2 isoform X1 [K04718; EC 2.7.1.91]
* 123643346: C-X-C chemokine receptor type 2-like [K05050]
* CXCR2 (123643644): C-X-C chemokine receptor type 2 isoform X1 [K05050]
* PDGFRB (123638073): platelet-derived growth factor receptor beta isoform X1 [K05089; EC 2.7.10.1]
* KIT (123624843): mast/stem cell growth factor receptor Kit isoform X1 [K05091; EC 2.7.10.1]
* AVP (123622533): arginine vasopressin [K05242]
* PDGFC (123638516): platelet-derived growth factor C [K05450]
* PDGFD (123641878): platelet-derived growth factor D [K05450]
* KITLG (123639466): kit ligand isoform X1 [K05461]
* FYN (123633175): tyrosine-protein kinase Fyn isoform X1 [K05703; EC 2.7.10.2]
* SYK (123646461): tyrosine-protein kinase SYK isoform X1 [K05855; EC 2.7.10.2]
* PLCB4 (123622057): 1-phosphatidylinositol 4,5-bisphosphate phosphodiesterase beta-4 isoform X1 [K05858; EC 3.1.4.11]
* PLCB1 (123622065): 1-phosphatidylinositol 4,5-bisphosphate phosphodiesterase beta-1 isoform X1 [K05858; EC 3.1.4.11]
* PLCB2 (123624366): 1-phosphatidylinositol 4,5-bisphosphate phosphodiesterase beta-2 isoform X1 [K05858; EC 3.1.4.11]
* PLCB3 (123641430): 1-phosphatidylinositol 4,5-bisphosphate phosphodiesterase beta-3 isoform X1 [K05858; EC 3.1.4.11]
* PLCG2 (123625473): 1-phosphatidylinositol 4,5-bisphosphate phosphodiesterase gamma-2 [K05859; EC 3.1.4.11]
* PTK2B (123626648): protein-tyrosine kinase 2-beta isoform X1 [K05871; EC 2.7.10.2]
* SHC1 (123634038): SHC-transforming protein 1 isoform X1 [K06279]
* 123643379: LOW QUALITY PROTEIN: uncharacterized protein LOC123643379 [K06856]
* 123643441: immunoglobulin gamma-1 heavy chain-like [K06856]
* 123643449: immunoglobulin delta heavy chain-like [K06856]
* 123643456: immunoglobulin epsilon heavy chain-like [K06856]
* 123643464: uncharacterized protein LOC123643464 [K06856]
* MTOR (123634479): serine/threonine-protein kinase mTOR [K07203; EC 2.7.11.1]
* TSC1 (123646562): hamartin [K07206]
* TSC2 (123631484): tuberin isoform X1 [K07207]
* RHEB (123647499): GTP-binding protein Rheb [K07208]
* PTPN11 (123626029): tyrosine-protein phosphatase non-receptor type 11 isoform X1 [K07293; EC 3.1.3.48]
* KRAS (123639921): GTPase KRas [K07827]
* NRAS (123635081): GTPase NRas [K07828]
* RRAS (123623815): ras-related protein R-Ras [K07829]
* RRAS2 (123642472): ras-related protein R-Ras2 [K07830]
* MRAS (123629770): ras-related protein M-Ras isoform X1 [K07831]
* RALA (123647769): ras-related protein Ral-A [K07834]
* RALB (123643581): ras-related protein Ral-B [K07835]
* ARL17A (123620563): LOW QUALITY PROTEIN: ADP-ribosylation factor-like 17-like [K07937]
* ARF1 (123649125): ADP-ribosylation factor 1 [K07937]
* ARF6 (123649488): ADP-ribosylation factor 6 [K07941]
* FCER1G (123635221): high affinity immunoglobulin epsilon receptor subunit gamma [K07983]
* RAPGEF3 (123640470): rap guanine nucleotide exchange factor 3 isoform X1 [K08014]
* ADCY1 (123647256): adenylate cyclase type 1 [K08041; EC 4.6.1.1]
* ADCY2 (123648063): adenylate cyclase type 2 [K08042; EC 4.6.1.1]
* ADCY3 (123636670): adenylate cyclase type 3 [K08043; EC 4.6.1.1]
* ADCY4 (123650680): adenylate cyclase type 4 isoform X1 [K08044; EC 4.6.1.1]
* ADCY5 (123630472): adenylate cyclase type 5 isoform X1 [K08045; EC 4.6.1.1]
* ADCY6 (123640442): adenylate cyclase type 6 isoform X1 [K08046; EC 4.6.1.1]
* ADCY7 (123625466): adenylate cyclase type 7 isoform X1 [K08047; EC 4.6.1.1]
* ADCY8 (123644339): adenylate cyclase type 8 isoform X1 [K08048; EC 4.6.1.1]
* ADCY9 (123632319): adenylate cyclase type 9 isoform X1 [K08049; EC 4.6.1.1]
* FCER1A (123634648): high affinity immunoglobulin epsilon receptor subunit alpha [K08089]
* MS4A2 (123642758): high affinity immunoglobulin epsilon receptor subunit beta [K08090]
* GAB2 (123642288): GRB2-associated-binding protein 2 isoform X1 [K08091]
* LPAR5 (123640118): lysophosphatidic acid receptor 5 [K08390]
* RALGDS (123646555): ral guanine nucleotide dissociation stimulator isoform X1 [K08732]
* GAB1 (123638536): GRB2-associated-binding protein 1 isoform X1 [K09593]
* AGT (123627605): LOW QUALITY PROTEIN: angiotensinogen [K09821]
* CXCL8 (123624520): interleukin-8 [K10030]
* AGPAT1 (123631779): 1-acyl-sn-glycerol-3-phosphate acyltransferase alpha [K13509; EC 2.3.1.51]
* AGPAT2 (123646686): 1-acyl-sn-glycerol-3-phosphate acyltransferase beta isoform X1 [K13509; EC 2.3.1.51]
* AGPAT3 (123630795): 1-acyl-sn-glycerol-3-phosphate acyltransferase gamma [K13523; EC 2.3.1.51, 2.3.1.-]
* AGPAT4 (123633440): 1-acyl-sn-glycerol-3-phosphate acyltransferase delta [K13523; EC 2.3.1.51, 2.3.1.-]
* PLA2G4A (123626765): cytosolic phospholipase A2 [K16342; EC 3.1.1.4]
* PLA2G4B (123629407): cytosolic phospholipase A2 beta isoform X1 [K16342; EC 3.1.1.4]
* PLA2G4E (123630054): cytosolic phospholipase A2 epsilon isoform X1 [K16342; EC 3.1.1.4]
* PLA2G4D (123630120): cytosolic phospholipase A2 delta [K16342; EC 3.1.1.4]
* PLA2G4F (123630132): cytosolic phospholipase A2 zeta isoform X1 [K16342; EC 3.1.1.4]
* PDGFB (123639237): platelet-derived growth factor subunit B isoform X1 [K17386]
* SHC2 (123632067): SHC-transforming protein 2 isoform X1 [K17447]
* SHC3 (123645857): SHC-transforming protein 3 [K17448]
* SHC4 (123622389): SHC-transforming protein 4 [K17449]
* CYTH1 (123620606): cytohesin-1 isoform X1 [K18441]
* CYTH2 (123623870): cytohesin-2 [K18441]
* CYTH3 (123631542): cytohesin-3 isoform X1 [K18441]
* CYTH4 (123639292): cytohesin-4 [K18441]
* AGPAT5 (123626570): 1-acyl-sn-glycerol-3-phosphate acyltransferase epsilon [K19007; EC 2.3.1.51]
* PIK3CG (123647726): phosphatidylinositol 4,5-bisphosphate 3-kinase catalytic subunit gamma isoform isoform X1 [K21289; EC 2.7.1.153]
* PIK3R6 (123650941): phosphoinositide 3-kinase regulatory subunit 6 isoform X1 [K21290]
* PIK3R5 (123650942): phosphoinositide 3-kinase regulatory subunit 5 isoform X1 [K21290]
* DNM2 (123634378): dynamin-2 isoform X1 [K23484; EC 3.6.5.5]
